# Thiamine metabolism - Flavobacterium sp. GSB-24
KEGG pathway flf00730
Organism: Flavobacterium sp. GSB-24 (Prokaryotes > Bacteria > Bacteroidota > Flavobacterium)
Derived from the reference map by orthology, which does not show that the pathway is active here.
Only part of this genome's gene assignments is listed here.
Class: Metabolism > Metabolism of cofactors and vitamins

## Thiamine biosynthesis, prokaryotes, AIR (+ DXP/tyrosine) => TMP/TPP (module M00127, partly present)
(1) Sulfur-carrier protein => Adenylyl-[sulfur-carrier protein]. Reaction R07459.
(2) Adenylyl-[sulfur-carrier protein] => Thiocarboxy-[sulfur-carrier protein]. Reaction R07461.
(3) New starting compound: L-Tyrosine => Iminoglycine. L-Tyrosine + S-Adenosyl-L-methionine + Reduced acceptor <=> Iminoglycine + 4-Cresol + 5'-Deoxyadenosine + L-Methionine + Acceptor (R10246, EC 4.1.99.19). Catalysed by 2-iminoacetate synthase: thiH (FLGSB24_14460).
(4) 1-Deoxy-D-xylulose 5-phosphate + Iminoglycine + Thiocarboxy-[sulfur-carrier protein] => 2-[(2R,5Z)-2-Carboxy-4-methylthiazol-5(2H)-ylidene]ethyl phosphate. 1-Deoxy-D-xylulose 5-phosphate + Iminoglycine + Thiocarboxy-[sulfur-carrier protein] <=> 2-[(2R,5Z)-2-Carboxy-4-methylthiazol-5(2H)-ylidene]ethyl phosphate + Sulfur-carrier protein + 2 H2O (R10247, EC 2.8.1.10). Catalysed by thiazole synthase: thiG (FLGSB24_14470).
(5) 2-[(2R,5Z)-2-Carboxy-4-methylthiazol-5(2H)-ylidene]ethyl phosphate => 2-(2-Carboxy-4-methylthiazol-5-yl)ethyl phosphate. Reaction R09977.
(6) New starting compound: Aminoimidazole ribotide => 4-Amino-2-methyl-5-(phosphooxymethyl)pyrimidine. Aminoimidazole ribotide + S-Adenosyl-L-methionine <=> 4-Amino-2-methyl-5-(phosphooxymethyl)pyrimidine + 5'-Deoxyadenosine + L-Methionine + Formate + CO (R03472, EC 4.1.99.17). Catalysed by phosphomethylpyrimidine synthase: thiC (FLGSB24_14510).
(7) 4-Amino-2-methyl-5-(phosphooxymethyl)pyrimidine => 4-Amino-5-hydroxymethyl-2-methylpyrimidine diphosphate. ATP + 4-Amino-2-methyl-5-(phosphooxymethyl)pyrimidine <=> ADP + 4-Amino-5-hydroxymethyl-2-methylpyrimidine diphosphate (R04509, EC 2.7.4.7). Catalysed by hydroxymethylpyrimidine/phosphomethylpyrimidine kinase: thiD (FLGSB24_14490).
(8) 4-Amino-5-hydroxymethyl-2-methylpyrimidine diphosphate + 2-(2-Carboxy-4-methylthiazol-5-yl)ethyl phosphate => Thiamin monophosphate. 4-Amino-5-hydroxymethyl-2-methylpyrimidine diphosphate + 2-(2-Carboxy-4-methylthiazol-5-yl)ethyl phosphate <=> Thiamin monophosphate + Diphosphate + CO2 (R10712, EC 2.5.1.3). Catalysed by thiamine-phosphate pyrophosphorylase: thiE (FLGSB24_14480), thiE1 (FLGSB24_14500).
(9) Thiamin monophosphate => Thiamin diphosphate. ATP + Thiamin monophosphate <=> ADP + Thiamin diphosphate (R00617, EC 2.7.4.16). Catalysed by thiamine-monophosphate kinase: thiL (FLGSB24_06950).

## Thiamine salvage pathway, HMP/HET => TMP (module M00899, partly present)
(1) 5-(2-Hydroxyethyl)-4-methylthiazole => 4-Methyl-5-(2-phosphooxyethyl)thiazole. Reaction R04448.
(2) New starting compound: 4-Amino-5-hydroxymethyl-2-methylpyrimidine => 4-Amino-2-methyl-5-(phosphooxymethyl)pyrimidine. ATP + 4-Amino-5-hydroxymethyl-2-methylpyrimidine <=> ADP + 4-Amino-2-methyl-5-(phosphooxymethyl)pyrimidine (R03471, EC 2.7.1.49). Catalysed by hydroxymethylpyrimidine/phosphomethylpyrimidine kinase: thiD.
(3) 4-Amino-2-methyl-5-(phosphooxymethyl)pyrimidine => 4-Amino-5-hydroxymethyl-2-methylpyrimidine diphosphate. Reaction R04509 (thiD), as in step 7 of module M00127.
(4) 4-Amino-5-hydroxymethyl-2-methylpyrimidine diphosphate + 4-Methyl-5-(2-phosphooxyethyl)thiazole => Thiamin monophosphate. 4-Amino-5-hydroxymethyl-2-methylpyrimidine diphosphate + 4-Methyl-5-(2-phosphooxyethyl)thiazole <=> Diphosphate + Thiamin monophosphate (R03223, EC 2.5.1.3). Catalysed by thiamine-phosphate pyrophosphorylase: thiE, thiE1.

## Further reactions
* Thiamin monophosphate => Thiamine. Thiamin monophosphate + H2O <=> Thiamine + Orthophosphate (R02135, EC 3.1.3.100). Catalysed by ribosome biogenesis GTPase / thiamine phosphate phosphatase: rsgA (FLGSB24_04690).
* Thiamin diphosphate => Thiamin monophosphate. Thiamin diphosphate + H2O <=> Thiamin monophosphate + Orthophosphate (R00615, EC 3.6.1.-). Catalysed by ribosome biogenesis GTPase / thiamine phosphate phosphatase: rsgA.
* Thiamin diphosphate => Thiamin triphosphate. Thiamin diphosphate + ADP <=> Thiamin triphosphate + AMP (R11319, EC 2.7.4.3). Catalysed by adenylate kinase: adk (FLGSB24_03990).
* D-Glyceraldehyde 3-phosphate + Pyruvate => 1-Deoxy-D-xylulose 5-phosphate. Pyruvate + D-Glyceraldehyde 3-phosphate <=> 1-Deoxy-D-xylulose 5-phosphate + CO2 (R05636, EC 2.2.1.7). Catalysed by 1-deoxy-D-xylulose-5-phosphate synthase: dxs (FLGSB24_13710).
